One subsystem of EMBL GEMs Pseudoxanthomonas suwonensis J1, a genome-scale metabolic model of Pseudoxanthomonas suwonensis J1: 3 reactions and 2 genes.
The model file names no subsystems; reactions are grouped by the subsystem or pathway that their identifiers have in BiGG, VMH, KEGG or MetaCyc, so a group may be only a fragment of its pathway.

reaction | equation | compartment | EC | gene rule | PMID
L-alanine dehydrogenase | L-Alanine + H2O + NAD+ -> H+ + NADH + Ammonium + Pyruvate | cytosol | 1.4.1.1 | WP_052630133.1 | -
Ornithine transacetylase | N2-Acetyl-L-ornithine + L-Glutamate <-> N-Acetyl-L-glutamate + Ornithine | cytosol | 2.3.1.35 | WP_052631115.1 | -
Phosphoserine:homoserine phosphotransferase | L-Homoserine + O-Phospho-L-serine -> O-Phospho-L-homoserine + L-Serine | cytosol | - | - | -

Genes: WP_052630133.1, WP_052631115.1

Subsystem: Amino Acid Metabolism